L-lysine biosynthesis via DAP pathway in Armillaria solidipes

Class: Amino-acid biosynthesis. Proteins placed by automatic annotation (unreviewed entries).

Sub-pathway: (S)-tetrahydrodipicolinate from L-aspartate
Step 2 of 4: aspartate-semialdehyde dehydrogenase (EC 1.2.1.11). Genes: ARMSODRAFT_942170 (A0A2H3B131)
  L-aspartate 4-semialdehyde + phosphate + NADP(+) = 4-phospho-L-aspartate + NADPH + H(+) [RHEA:24284]
